Organism: Arsukibacterium ikkense. Proteins placed by automatic annotation (unreviewed entries).

Sub-pathway: CMP-3-deoxy-D-manno-octulosonate from 3-deoxy-D-manno-octulosonate and CTP
Step 1 of 1: 3-deoxy-manno-octulosonate cytidylyltransferase (EC 2.7.7.38). Genes: kdsB (WG68_16660, A0A0M2V0B4)
  3-deoxy-alpha-D-manno-oct-2-ulosonate + CTP = CMP-3-deoxy-beta-D-manno-octulosonate + diphosphate [RHEA:23448]

Pathway: CMP-3-deoxy-D-manno-octulosonate biosynthesis (nucleotide-sugar biosynthesis) in Arsukibacterium ikkense.
